Enzyme classification > EC_1 oxidoreductases > EC_1.2 oxidoreductase acting on aldehyde or oxo group of donor
Helianthus annuus, MapMan bin assignment (PLAZA 5.0)

Identifier: 50.1.2
Parent bin: Enzyme classification > EC_1 oxidoreductases

Genes assigned to this bin (11):
HanXRQChr03g0079671 HanXRQChr05g0148801 HanXRQChr07g0195521 HanXRQChr07g0197491 HanXRQChr09g0247191 HanXRQChr10g0277961 HanXRQChr10g0296431 HanXRQChr11g0325671 HanXRQChr13g0390971 HanXRQChr14g0450201 HanXRQChr15g0490921
